Adenosylcobalamin biosynthesis in Corynebacterium pyruviciproducens ATCC BAA-1742

Class: Cofactor biosynthesis. Proteins placed by automatic annotation (unreviewed entries).

Sub-pathway: cob(II)yrinate a,c-diamide from precorrin-2 (aerobic route)
Step 9 of 10: hydrogenobyrinic acid a,c-diamide synthase (glutamine-hydrolyzing) (EC 6.3.5.9). Genes: cobB (HMPREF1219_00843, S2YZV1)
  hydrogenobyrinate + 2 L-glutamine + 2 ATP + 2 H2O = hydrogenobyrinate a,c-diamide + 2 L-glutamate + 2 ADP + 2 phosphate + 2 H(+) [RHEA:12544]

Sub-pathway: adenosylcobalamin from cob(II)yrinate a,c-diamide
Step 2 of 7: corrinoid adenosyltransferase (EC 2.5.1.17). Genes: HMPREF1219_01348 (S2ZYH7)
  2 cob(II)yrinate a,c diamide + reduced [electron-transfer flavoprotein] + 2 ATP = 2 adenosylcob(III)yrinate a,c-diamide + 2 triphosphate + oxidized [electron-transfer flavoprotein] + 3 H(+) [RHEA:11528]
  2 cob(II)alamin + reduced [electron-transfer flavoprotein] + 2 ATP = 2 adenosylcob(III)alamin + 2 triphosphate + oxidized [electron-transfer flavoprotein] + 3 H(+) [RHEA:28671]
Step 5 of 7: adenosylcobinamide-phosphate guanylyltransferase (EC 2.7.7.62); adenosylcobinamide kinase (EC 2.7.1.156). Genes: HMPREF1219_00996 (S3A0H1)
  adenosylcob(III)inamide phosphate + GTP + H(+) = adenosylcob(III)inamide-GDP + diphosphate [RHEA:22712]
  adenosylcob(III)inamide + GTP = adenosylcob(III)inamide phosphate + GDP + H(+) [RHEA:15765]
  adenosylcob(III)inamide + ATP = adenosylcob(III)inamide phosphate + ADP + H(+) [RHEA:15769]
Step 7 of 7: adenosylcobinamide-GDP ribazoletransferase (EC 2.7.8.26). Genes: cobS (HMPREF1219_00998, S2Z030)
  alpha-ribazole 5'-phosphate + adenosylcob(III)inamide-GDP = adenosylcob(III)alamin 5'-phosphate + GMP + H(+) [RHEA:23560]
  alpha-ribazole + adenosylcob(III)inamide-GDP = adenosylcob(III)alamin + GMP + H(+) [RHEA:16049]

Not placed at a step:
Other members. Genes: cbiM (HMPREF1219_01321, S2YYL9), HMPREF1219_00556 (S2Z0F7), HMPREF1219_00553 (S2Z784), cbiN (HMPREF1219_01320, S2ZHB3), cobQ (HMPREF1219_00852, S2ZIK4), HMPREF1219_00555 (S2ZJ98), cobD (HMPREF1219_01048, S3A046), HMPREF1219_00552 (S3A1F5), HMPREF1219_00557 (S3A1G0)
